# Cytoskeleton organisation > actin and tubulin folding > Prefoldin co-chaperone complex

Organism: Digitaria exilis
Source: MapMan bin assignment (PLAZA 5.0)

Cytoskeleton organisation > actin and tubulin folding > Prefoldin co-chaperone complex > component PFD1 (2):
Dexi1A01G0013630, DexiUA01G0015140

Cytoskeleton organisation > actin and tubulin folding > Prefoldin co-chaperone complex > component PFD2 (2):
- Dexi4A01G0000600
- Dexi4B01G0000700

Cytoskeleton organisation > actin and tubulin folding > Prefoldin co-chaperone complex > component PFD3 (2):
- Dexi3A01G0032400
- Dexi3B01G0033960

Cytoskeleton organisation > actin and tubulin folding > Prefoldin co-chaperone complex > component PFD4 (2):
Dexi9A01G0015920 Dexi9B01G0012480

Cytoskeleton organisation > actin and tubulin folding > Prefoldin co-chaperone complex > component PFD5 (2):
Dexi9A01G0019930 Dexi9B01G0019650

Cytoskeleton organisation > actin and tubulin folding > Prefoldin co-chaperone complex > component PFD6 (4):
Dexi5B01G0008710, Dexi1B01G0010030, Dexi1A01G0010710, Dexi5A01G0008200

Identifier: 20.3.2
Parent bin: Cytoskeleton organisation > actin and tubulin folding
Child terms with annotated genes: Cytoskeleton organisation > actin and tubulin folding > Prefoldin co-chaperone complex > component PFD1 (2); Cytoskeleton organisation > actin and tubulin folding > Prefoldin co-chaperone complex > component PFD2 (2); Cytoskeleton organisation > actin and tubulin folding > Prefoldin co-chaperone complex > component PFD3 (2); Cytoskeleton organisation > actin and tubulin folding > Prefoldin co-chaperone complex > component PFD4 (2); Cytoskeleton organisation > actin and tubulin folding > Prefoldin co-chaperone complex > component PFD5 (2); Cytoskeleton organisation > actin and tubulin folding > Prefoldin co-chaperone complex > component PFD6 (4)
